Xanthomonas oryzae pv. oryzae KACC 10331

Carbohydrate-active enzymes of this genome, by CAZy family (locus or protein name [GenBank protein]).
Taxonomy ID: 291331
Lineage: cellular organisms; Bacteria; Pseudomonadati; Pseudomonadota; Gammaproteobacteria; Lysobacterales; Lysobacteraceae; Xanthomonas; Xanthomonas oryzae; Xanthomonas oryzae pv. oryzae
Glycoside Hydrolases (GH) in 76 proteins; GlycosylTransferases (GT) in 44 proteins; Polysaccharide Lyases (PL) in 3 proteins; Carbohydrate Esterases (CE) in 7 proteins; Carbohydrate-Binding Modules (CBM) in 12 proteins

GH2
  XOO1837 (fragment) [AAW75091.1]
  XOO3923 (LacZ) [AAW77177.1]
  XOO1780 [AAW75034.1]
GH3
  XOO1867 (NagZ) [AAW75121.1]
  XOO1779 [AAW75033.1]
  XOO4423 (BglXoG) [AAW77677.1]
  XOO4123 (BglX;BglXoF) [AAW77377.1]
  XOO2356 (CelD;BglXoD) [AAW75610.1]
  XOO2352 (BglS;BglXoC) [AAW75606.1]
GH5
  XOO0281 (EglXoA) [AAW73535.1]
  XOO0283 (EglXoC) [AAW73537.1]
  XOO0282 (Egl;EglXoB) [AAW73536.1]
GH5+CBM2
  XOO4019 (EglXoE) [AAW77273.1]
GH5+CBM63
  XOO4036 (CelXoB) [AAW77290.1]
GH6
  XOO4035 (CelbXoA) [AAW77289.1]
GH10
  XOO4429 [AAW77683.1]
  XOO4428 [AAW77682.1]
GH12
  XOO1076 (CelS;BglXoA) [AAW74330.1]
  XOO1077 (BglXoB) [AAW74331.1]
GH13
  XOO1098 [AAW74352.1]
  XOO0197 [AAW73451.1]
  XOO0116 (GlgY) [AAW73370.1]
  XOO0196 (fragment) [AAW73450.1]
GH15
  XOO1602 [AAW74856.1]
  XOO0466 [AAW73720.1]
GH18
  XOO1782 [AAW75036.1]
GH19
  XOO1705 [AAW74959.1]
  XOO3487 [AAW76741.1]
  XOO3489 [AAW76743.1]
GH20
  XOO1781 (NahA) [AAW75035.1]
GH23
  XOO1038 [AAW74292.1]
  XOO0820 (Slt) [AAW74074.1]
  XOO2763 [AAW76017.1]
GH23+CBM50
  XOO3266 [AAW76520.1]
GH28
  XOO2699 (PglA) [AAW75953.1]
GH29
  XOO1783 (FucA1) [AAW75037.1]
GH29+CBMnc+CBM32
  XOO1835 [AAW75089.1]
GH30
  XOO3618 [AAW76872.1]
GH31
  XOO2914 (XylS) [AAW76168.1]
GH33
  XOO1763 [AAW75017.1]
GH35
  XOO1769 (BgA) [AAW75023.1]
GH37
  XOO4030 (TreA) [AAW77284.1]
GH43
  XOO3121 (XsA) [AAW76375.1]
  XOO4540 [AAW77794.1]
  XOO4433 (XsA) [AAW77687.1]
GH43+CBM91
  XOO4422 (XylB) [AAW77676.1]
GH51
  XOO1317 [AAW74571.1]
GH53
  XOO4251 (fragment) [AAW77505.1]
GH67
  XOO4419 (AguA) [AAW77673.1]
GH73
  XOO2578 (FlgJ) [AAW75832.1]
GH77
  XOO0115 (MalQ) [AAW73369.1]
GH84
  XOO0215 [AAW73469.1]
GH89
  XOO3922 [AAW77176.1]
GH92
  XOO1770 [AAW75024.1]
GH94
  XOO0334 (NdvB) [AAW73588.1]
GH95
  XOO2912 (fragment) [AAW76166.1]
  XOO2913 (fragment) [AAW76167.1]
GH98+CBM35
  XOO3786 [AAW77040.1]
GH103
  XOO3958 (MltB) [AAW77212.1]
GH104
  XOO2935 + XOO2934 [AAW76188.1]
GH115
  XOO0335 [AAW73589.1]
GH121
  XOO3122 [AAW76376.1]
GH125
  XOO1771 [AAW75025.1]
GH144
  XOO2169 [AAW75423.1]
GH146
  XOO3112 [AAW76366.1]
GH158
  XOO3808 (LacZ) (fragment) [AAW77062.1]
GH186
  XOO0239 (MdoG) [AAW73493.1]
GHnc
  XOO0096 (Hpa2) [AAW73350.1]
  XOO0885 [AAW74139.1]
  XOO3957 (RlpA) [AAW77211.1]
GT1
  XOO2016 (fragment) [AAW75270.1]
GT2
  XOO4011 [AAW77265.1]
  XOO2992 [AAW76246.1]
  XOO3913 (HmsR) [AAW77167.1]
  XOO1809 (GtrB) [AAW75063.1]
  XOO0461 [AAW73715.1]
  XOO0663 [AAW73917.1]
  XOO0781 (WxoC) [AAW74035.1]
  XOO0590 [AAW73844.1]
  XOO0501 (Dpm1) [AAW73755.1]
  XOO0863 (fragment) [AAW74117.1]
GT2+GT2
  XOO2599 (RbfC) [AAW75853.1]
GT2+GTnc
  XOO1738 [AAW74992.1]
GT4
  XOO0780 [AAW74034.1]
  XOO3173 (GumH) [AAW76427.1]
  XOO2986 [AAW76240.1]
  XOO3670 (GtrB) [AAW76924.1]
  XOO0923 (probable fragment) [AAW74177.1]
  XOO2985 [AAW76239.1]
  XOO4733 [ABJ89881.1]
GT5
  XOO0112 (GlgA) [AAW73366.1]
GT9
  XOO1056 (OpsX) [AAW74310.1]
GT19
  XOO1964 (LpxB) [AAW75218.1]
GT20
  XOO1601 (OstA) [AAW74855.1]
GT25
  XOO4089 (LgtB) [AAW77343.1]
GT26
  XOO3168 (GumM) [AAW76422.1]
GT28
  XOO3826 (MurG) [AAW77080.1]
GT30
  XOO0926 (KdtA) [AAW74180.1]
GT32
  XOO2488 [AAW75742.1]
GT41
  XOO3609 [AAW76863.1]
GT51
  XOO1739 (PonB) [AAW74993.1]
  XOO1808 (MtgA) [AAW75062.1]
  XOO1156 (MrcA) [AAW74410.1]
  XOO4787 [ABJ89927.1]
GT70
  XOO3170 (GumK) [AAW76424.1]
GT83
  XOO3536 [AAW76790.1]
GT94
  XOO3172 (GumI) [AAW76426.1]
GT119
  XOO3827 (FtsW) [AAW77081.1]
  XOO3967 (MrdB) [AAW77221.1]
GT121
  XOO0589 (RfaL) [AAW73843.1]
  XOO0924 (RfaL) [AAW74178.1]
GTnc
  XOO3869 [AAW77123.1]
  XOO0858 [AAW74112.1]
PL1
  XOO0821 (Pel) [AAW74075.1]
PL4
  XOO1078 (RhgB) [AAW74332.1]
PL9
  XOO2265 (fragment) [AAW75519.1]
CE4
  XOO4363 [AAW77617.1]
CE4+GH153
  XOO3912 (HmsF) [AAW77166.1]
CE8
  XOO2696 [AAW75950.1]
CE9
  XOO3915 (NagA) [AAW77169.1]
CE11
  XOO3821 (LpxC) [AAW77075.1]
CE12
  XOO0265 (fragment) [AAW73519.1]
CE20
  XOO4420 [AAW77674.1]
CBM48+GH13
  XOO0114 [AAW73368.1]
  XOO3349 (GlgX) [AAW76603.1]
  XOO0113 (GlgB2) [AAW73367.1]
  XOO0194 (GlgB1) [AAW73448.1]
  XOO0117 (GlgX) [AAW73371.1]